Serine biosynthesis in Aster yellows witches-broom phytoplasma AYWB

Genome GCF_000012225.1 (Mycoplasmota); 1 of 4 orthologous groups present.

- GlyA, Glycine/serine hydroxymethyltransferase (COG0112; EC 2.1.2.1): AYWB_RS02635 (WP_041639897.1, 416 aa)
  (6R)-5,10-methylene-5,6,7,8-tetrahydrofolate + glycine + H2O = (6S)-5,6,7,8-tetrahydrofolate + L-serine
Not found in this genome: SerA (COG0111), SerC (COG1932), SerB (COG0560)
